Organism: Tarenaya hassleriana
Source: MapMan bin assignment (PLAZA 5.0)

Genes assigned to this bin (1):
- THA.LOC104808749

MapMan bin: Photosynthesis > photophosphorylation > photosystem I > assembly and maintenance > assembly factor (HCF101)
Identifier: 1.1.4.3.1
Parent bin: Photosynthesis > photophosphorylation > photosystem I > assembly and maintenance
